Organism: Thermobrachium celere DSM 8682. Proteins placed by automatic annotation (unreviewed entries).

Sub-pathway: GMP from XMP (L-Gln route)
Step 1 of 1: GMP synthase (glutamine-hydrolyzing) (EC 6.3.5.2). Genes: guaA (TCEL_00962, R7RTW3)
  XMP + L-glutamine + ATP + H2O = GMP + L-glutamate + AMP + diphosphate + 2 H(+) [RHEA:11680]

Pathway: GMP biosynthesis (purine metabolism) in Thermobrachium celere DSM 8682.
